Glutathione biosynthesis in Pseudoalteromonas arctica

Class: Sulfur metabolism. Proteins placed by automatic annotation (unreviewed entries).

Sub-pathway: glutathione from L-cysteine and L-glutamate
Step 1 of 2: glutamate--cysteine ligase (EC 6.3.2.2). Genes: gshA (HHO47_13825, A0A7Y0DUJ9)
  L-cysteine + L-glutamate + ATP = gamma-L-glutamyl-L-cysteine + ADP + phosphate + H(+) [RHEA:13285]
Step 2 of 2: glutathione synthase (EC 6.3.2.3). Genes: gshB (HHO47_09155, A0A7Y0DST4)
  gamma-L-glutamyl-L-cysteine + glycine + ATP = glutathione + ADP + phosphate + H(+) [RHEA:13557]
